Membrane Metabolism in Methylobrevis pamukkalensis PK2
Subsystem of EMBL GEMs Methylobrevis pamukkalensis PK2, a genome-scale metabolic model of Methylobrevis pamukkalensis PK2. It holds 10 reactions and 2 genes.
The model file names no subsystems; reactions are grouped by the subsystem or pathway that their identifiers have in BiGG, VMH, KEGG or MetaCyc, so a group may be only a fragment of its pathway.

- 3 H+ + (S)-Methylmalonyl-CoA + 2 NADPH + Arachidic acid -> CO2 + CoA + H2O + 2 NADP+ + Methyl behenic acid in the cytosol. FASm220, encoded by WP_083255750.1.
- 3 H+ + (S)-Methylmalonyl-CoA + 2 NADPH + Methyl behenic acid -> CO2 + CoA + H2O + 2 NADP+ + Dimethyl lignoceric acid in the cytosol. FASm240, encoded by WP_083255750.1.
- 3 H+ + (S)-Methylmalonyl-CoA + 2 NADPH + Dimethyl lignoceric acid -> CO2 + CoA + H2O + 2 NADP+ + Tri-methyl hexacosanoate in the cytosol. FASm260, encoded by WP_083255750.1.
- 3 H+ + (S)-Methylmalonyl-CoA + 2 NADPH + Tri-methyl hexacosanoate -> CO2 + CoA + H2O + 2 NADP+ + Tetra-methyl octacosanoate in the cytosol. FASm280, encoded by WP_083255750.1.
- 2 H+ + 2 Tetra-methyl octacosanoate + Phthiocerol A -> 2 H2O + Phthiocerol dimycocerosate A (Mtb) in the cytosol. PDIMAS, encoded by WP_083255421.1.
- Acyl carrier protein + Arachidyl coenzyme A <-> CoA + Eicosanoyl-ACP (n-C20:0) in the cytosol. ARACHTA, no gene assigned.
- 14 H+ + 2 Malonyl-CoA + 2 (S)-Methylmalonyl-CoA + 10 NADPH + Eicosanoyl-ACP (n-C20:0) -> 2 CO2 + 4 CoA + 5 H2O + 10 NADP+ + Phthiocerol precursor bound ACP in the cytosol. PREPTHS, no gene assigned.
- H2O + Phthiocerol precursor bound ACP -> Acyl carrier protein + H+ + Phthiocerol precursor in the cytosol. PREPHACPH, no gene assigned.
- H+ + Phthiocerol precursor -> CO2 + Phthiodolone in the cytosol. PHTHDLS, no gene assigned.
- S-Adenosyl-L-methionine + NADPH + Phthiodolone -> S-Adenosyl-L-homocysteine + NADP+ + Phthiocerol A in the cytosol. PHTHS, no gene assigned.